A KEGG organism pathway
Organism: Enterobacteriaceae bacterium S05 (Prokaryotes > Bacteria > Enterobacteria > unclassified Enterobacteriaceae)
Derived from the reference map by orthology, which does not show that the pathway is active here.

Reactions:
* Propenoyl-CoA <=> 3-Hydroxypropionyl-CoA. 3-Hydroxypropionyl-CoA <=> Propenoyl-CoA + H2O (R03045, EC 4.2.1.17). Catalysed by enoyl-CoA hydratase: CUC76_03680; 3-hydroxyacyl-CoA dehydrogenase / enoyl-CoA hydratase / 3-hydroxybutyryl-CoA epimerase: CUC76_22750; 3-hydroxyacyl-CoA dehydrogenase / enoyl-CoA hydratase / 3-hydroxybutyryl-CoA epimerase / enoyl-CoA isomerase: fadB (CUC76_14410).
* 3-Oxopropanoate => Acetyl-CoA. 3-Oxopropanoate + CoA + NAD+ <=> Acetyl-CoA + CO2 + NADH + H+ (R00705, EC 1.2.1.18, 1.2.1.27). Catalysed by malonate-semialdehyde dehydrogenase (acetylating) / methylmalonate-semialdehyde dehydrogenase: mmsA (CUC76_12700).
* 3-Oxopropanoate => Acetyl-CoA. 3-Oxopropanoate + CoA + NADP+ <=> Acetyl-CoA + CO2 + NADPH + H+ (R00706, EC 1.2.1.18). Catalysed by malonate-semialdehyde dehydrogenase (acetylating) / methylmalonate-semialdehyde dehydrogenase: mmsA.
* beta-Alanine <=> 3-Oxopropanoate. beta-Alanine + 2-Oxoglutarate <=> 3-Oxopropanoate + L-Glutamate (R00908, EC 2.6.1.19). Catalysed by 4-aminobutyrate aminotransferase: CUC76_17140; 4-aminobutyrate aminotransferase / (S)-3-amino-2-methylpropionate transaminase / 5-aminovalerate transaminase: CUC76_10320.
* beta-Alanine => Pantothenate. ATP + (R)-Pantoate + beta-Alanine <=> AMP + Diphosphate + Pantothenate (R02473, EC 6.3.2.1). Catalysed by pantoate--beta-alanine ligase: CUC76_10930.
* L-Aspartate => beta-Alanine. L-Aspartate <=> beta-Alanine + CO2 (R00489, EC 4.1.1.11). Catalysed by aspartate 1-decarboxylase: panD (CUC76_10935).
* 3-Ureidopropionate <=> beta-Alanine. 3-Ureidopropionate + H2O <=> beta-Alanine + CO2 + Ammonia (R00905, EC 3.5.1.6). Catalysed by beta-ureidopropionase / N-carbamoyl-L-amino-acid hydrolase: CUC76_08600.
* 4-Aminobutyraldehyde => 4-Aminobutanoate. 4-Aminobutyraldehyde + NAD+ + H2O <=> 4-Aminobutanoate + NADH + H+ (R02549, EC 1.2.1.19). Catalysed by aminobutyraldehyde dehydrogenase: patD (CUC76_01495).
* 1,3-Diaminopropane => 3-Aminopropanal. 1,3-Diaminopropane + Oxygen + H2O <=> 3-Aminopropanal + Ammonia + Hydrogen peroxide (R03139, EC 1.4.3.21). Catalysed by primary-amine oxidase: CUC76_03725.

The pathway described above: beta-Alanine metabolism - Enterobacteriaceae bacterium S05
KEGG pathway ebu00410
Class: Metabolism > Metabolism of other amino acids
